# Prdm1
Organism: Rattus norvegicus (translated from human by orthology)
Identifier: A0A096MJU6

Regulation collected from pathway and interaction resources:
A0A8I6AJT7 activates Prdm1 [SIGNOR; PMID 22555612]
A0A8I6AKC1 inhibits Prdm1 [SPIKE; PMID 18552212]
Tp53 (Cellular tumor antigen p53) activates Prdm1 [SPIKE, Wang; PMID 18431400]
Signalling regulators without a cited paper, each activates Prdm1: A0A8I6A2T9, Aurkb, Cdk5, Dyrk1b, Srpk1, Tgfbr2 [Wang]
Bcl6 represses transcription of Prdm1 [ExTRI, GEREDB, IntAct, NTNU.Curated, RegNetwork, TRED, DoRothEA confidence A; PMID 12165517, 18256039, 19405121, 20123757, 20483239, 21674482, 22406686]
Jun (Transcription factor Jun) induces transcription of Prdm1 [ExTRI, NTNU.Curated; PMID 12165517, 19237549, 22438909]
Pax5 represses transcription of Prdm1 [DoRothEA-A, ExTRI, HTRI, HTRIdb, SIGNOR, TRRUST, DoRothEA confidence A; PMID 17682124, 22593617, 9120274]
Bach2 represses transcription of Prdm1 [ExTRI, NTNU.Curated, ReMap, DoRothEA confidence D; PMID 17046816, 18256039]
A0A0G2JSI8 regulates transcription of Prdm1 [HTRIdb; PMID 20610535]
A0A8I6AKC1 represses transcription of Prdm1 [ExTRI, NTNU.Curated, TFe, DoRothEA confidence A; PMID 18552212]
Cebpb (CCAAT/enhancer-binding protein beta) induces transcription of Prdm1 [TRRUST, DoRothEA confidence D; PMID 19717648]
Ebf1 (Transcription factor COE1) represses transcription of Prdm1 [ExTRI, NTNU.Curated; PMID 22634309]
Egr1 induces transcription of Prdm1 [ExTRI, NTNU.Curated; PMID 18604866]
Foxp3 regulates transcription of Prdm1 [HTRIdb; PMID 20554955]
Irf5 induces transcription of Prdm1 [ExTRI, NTNU.Curated; PMID 20176957]
Mafb (Transcription factor MafB) induces transcription of Prdm1 [ExTRI, IntAct, JASPAR, NTNU.Curated, DoRothEA confidence C; PMID 22820162]
Sp1 (Transcription factor Sp1) induces transcription of Prdm1 [ExTRI, NTNU.Curated; PMID 18604866]
Sp3 induces transcription of Prdm1 [ExTRI, NTNU.Curated; PMID 18604866]
Spi1 induces transcription of Prdm1 [ExTRI, NTNU.Curated; PMID 19828640]
Tp53 (Cellular tumor antigen p53) regulates transcription of Prdm1 [DoRothEA-reviews, HOCOMOCO, JASPAR, PAZAR, ReMap, DoRothEA confidence A; PMID 18431400]
Binding partners, no direction known: A0A0G2JXN7 [HPRD, SPIKE; PMID 11342629, 16713569]; Atxn1 [HPRD, SPIKE; PMID 16713569]; Tle1 [BioGRID, HPRD, SPIKE; PMID 9887105, 16713569]